Methionine Metabolism in Lysobacter antibioticus ATCC 29479
Subsystem of EMBL GEMs Lysobacter antibioticus ATCC 29479, a genome-scale metabolic model of Lysobacter antibioticus ATCC 29479. It holds 14 reactions and 12 genes.
The model file names no subsystems; reactions are grouped by the subsystem or pathway that their identifiers have in BiGG, VMH, KEGG or MetaCyc, so a group may be only a fragment of its pathway.

1. Adenosylhomocysteinase (AHCi), EC 3.3.1.1
   S-Adenosyl-L-homocysteine + H2O <-> Adenosine + L-Homocysteine  (cytosol)
   Genes: WP_057972660.1

2. Cystathionine beta synthase (CYSTS), EC 4.2.1.22
   L-Homocysteine + L-Serine -> L-Cystathionine + H2O  (cytosol)
   Genes: WP_057916858.1

3. Cystathionine g lyase (CYSTGL), EC 4.4.1.1
   L-Cystathionine + H2O -> 2-Oxobutanoate + L-Cysteine + Ammonium  (cytosol)
   Genes: WP_057971412.1

4. O-succinylhomoserine lyase (L-cysteine) (SHSL1), EC 2.5.1.48
   L-Cysteine + O-Succinyl-L-homoserine -> L-Cystathionine + H+ + Succinate  (cytosol)
   Genes: WP_082638816.1

5. Methionine synthase (METS), EC 2.1.1.13
   5-Methyltetrahydrofolate + L-Homocysteine -> H+ + L-Methionine + 5,6,7,8-Tetrahydrofolate  (cytosol)
   Genes: WP_057970959.1 or WP_057972774.1

6. Methionine adenosyltransferase (METAT), EC 2.5.1.6
   ATP + H2O + L-Methionine -> S-Adenosyl-L-methionine + Phosphate + Diphosphate  (cytosol)
   Genes: WP_057917145.1

7. Methionine oxidation (spontaneous) (METOX1s)
   Hydrogen peroxide + L-Methionine -> H2O + L-Methionine Sulfoxide  (cytosol)
   Genes: none (spontaneous)

8. L-methionine-S-oxide reductase (METSOXR1), EC 1.8.4.14
   L-Methionine Sulfoxide + Reduced thioredoxin -> H2O + L-Methionine + Oxidized thioredoxin  (cytosol)
   Genes: (WP_031373276.1 and WP_057973227.1) or (WP_057971950.1 and WP_057973227.1)

9. Methionine oxidation 2 (spontaneous) (METOX2s)
   Hydrogen peroxide + L-Methionine -> H2O + L-methionine-R-sulfoxide  (cytosol)
   Genes: none (spontaneous)

10. L-methionine-R-sulfoxide reductase (METSOXR2), EC 1.8.4.14
   L-methionine-R-sulfoxide + Reduced thioredoxin -> H2O + L-Methionine + Oxidized thioredoxin  (cytosol)
   Genes: (WP_031373276.1 and WP_057972848.1) or (WP_057971950.1 and WP_057972848.1)

11. METS (METS_1), EC 2.1.1.13
   5-Methyltetrahydrofolate + L-Homocysteine -> L-Methionine + 5,6,7,8-Tetrahydrofolate  (cytosol)
   Genes: WP_057970959.1 or WP_057972774.1

12. Homoserine O trans acetylase (HSERTA), EC 2.3.1.31
   Acetyl-CoA + L-Homoserine <-> CoA + O Acetyl L homoserine  (cytosol)
   Genes: WP_082638377.1

13. O acetylhomoserine  thiol  lyase (AHSERL2), EC 2.5.1.49
   Hydrogen sulfide + O Acetyl L homoserine -> Acetate + H+ + L-Homocysteine  (cytosol)

14. Homoserine O-succinyltransferase (HSST), EC 2.3.1.46
   L-Homoserine + Succinyl-CoA -> CoA + O-Succinyl-L-homoserine  (cytosol)

Genes: WP_057972660.1, WP_057971412.1, WP_057916858.1, WP_082638377.1, WP_057917145.1, WP_057970959.1, WP_057972774.1, WP_031373276.1, WP_057973227.1, WP_057971950.1, WP_057972848.1, WP_082638816.1